One subsystem of KBase model GCF_000026045.1, a genome-scale metabolic model of Natronomonas pharaonis DSM 2160: 3 reactions and 1 gene.
The model file names no subsystems; reactions are grouped by the subsystem or pathway that their identifiers have in BiGG, VMH, KEGG or MetaCyc, so a group may be only a fragment of its pathway.

1. Geranylgeranyl-diphosphate:geranylgeranyl-diphosphate geranylgeranyltransferase, EC 2.5.1.32, 2.5.1.99
   2 Geranylgeranyl diphosphate -> PPi + H+ + Prephytoene diphosphate  (cytosol)
   Genes: NP_RS11750

2. prephytoene diphosphate:geranylgeranyl-diphosphate geranylgeranyltransferase, EC 2.5.1.32
   Prephytoene diphosphate -> PPi + H+ + 15-cis-Phytoene  (cytosol)
   Genes: NP_RS11750

3. prephytoene diphosphate:geranylgeranyl-diphosphate geranylgeranyltransferase, EC 2.5.1.32
   Prephytoene diphosphate -> PPi + H+ + Phytoene  (cytosol)
   Genes: NP_RS11750

Subsystem: Carotenoid biosynthesis